Organism: Actinomadura soli. Proteins placed by automatic annotation (unreviewed entries).

Sub-pathway: L-histidine from 5-phospho-alpha-D-ribose 1-diphosphate
Step 1 of 9: ATP phosphoribosyltransferase (EC 2.4.2.17). Genes: hisG (ETD83_03635, A0A5C4JJR1)
  1-(5-phospho-beta-D-ribosyl)-ATP + diphosphate = 5-phospho-alpha-D-ribose 1-diphosphate + ATP [RHEA:18473]
Step 3 of 9: phosphoribosyl-AMP cyclohydrolase (EC 3.5.4.19); phosphoribosyl-ATP diphosphatase (EC 3.6.1.31). Genes: hisI (ETD83_28635, A0A5C4J4X7)
  1-(5-phospho-beta-D-ribosyl)-5'-AMP + H2O = 1-(5-phospho-beta-D-ribosyl)-5-[(5-phospho-beta-D-ribosylamino)methylideneamino]imidazole-4-carboxamide [RHEA:20049]
  1-(5-phospho-beta-D-ribosyl)-ATP + H2O = 1-(5-phospho-beta-D-ribosyl)-5'-AMP + diphosphate + H(+) [RHEA:22828]
Step 4 of 9: 1-(5-phosphoribosyl)-5-[(5-phosphoribosylamino)methylideneamino]imidazole-4-carboxamide isomerase (EC 5.3.1.16). Genes: priA (ETD83_34825, A0A5C4J4N9)
  1-(5-phospho-beta-D-ribosyl)-5-[(5-phospho-beta-D-ribosylamino)methylideneamino]imidazole-4-carboxamide = 5-[(5-phospho-1-deoxy-D-ribulos-1-ylimino)methylamino]-1-(5-phospho-beta-D-ribosyl)imidazole-4-carboxamide [RHEA:15469]
Step 5 of 9: imidazole glycerol-phosphate synthase (EC 4.3.2.10). Genes: hisF (ETD83_34820, A0A5C4J1X5)
  5-[(5-phospho-1-deoxy-D-ribulos-1-ylimino)methylamino]-1-(5-phospho-beta-D-ribosyl)imidazole-4-carboxamide + L-glutamine = D-erythro-1-(imidazol-4-yl)glycerol 3-phosphate + 5-amino-1-(5-phospho-beta-D-ribosyl)imidazole-4-carboxamide + L-glutamate + H(+) [RHEA:24793]
Step 5 of 9: imidazole glycerol-phosphate synthase (EC 4.3.2.10); glutaminase (EC 3.5.1.2). Genes: hisH (ETD83_34830, A0A5C4J1H9)
  5-[(5-phospho-1-deoxy-D-ribulos-1-ylimino)methylamino]-1-(5-phospho-beta-D-ribosyl)imidazole-4-carboxamide + L-glutamine = D-erythro-1-(imidazol-4-yl)glycerol 3-phosphate + 5-amino-1-(5-phospho-beta-D-ribosyl)imidazole-4-carboxamide + L-glutamate + H(+) [RHEA:24793]
  L-glutamine + H2O = L-glutamate + NH4(+) [RHEA:15889]
Step 6 of 9: imidazoleglycerol-phosphate dehydratase (EC 4.2.1.19). Genes: hisB (ETD83_34835, A0A5C4J2B7)
  D-erythro-1-(imidazol-4-yl)glycerol 3-phosphate = 3-(imidazol-4-yl)-2-oxopropyl phosphate + H2O [RHEA:11040]
Step 7 of 9: histidinol-phosphate transaminase (EC 2.6.1.9). Genes: hisC (ETD83_34840, A0A5C4J2M7)
  L-histidinol phosphate + 2-oxoglutarate = 3-(imidazol-4-yl)-2-oxopropyl phosphate + L-glutamate [RHEA:23744]
Step 9 of 9: histidinol dehydrogenase (EC 1.1.1.23). Genes: hisD (ETD83_34845, A0A5C4J1I6)
  L-histidinol + 2 NAD(+) + H2O = L-histidine + 2 NADH + 3 H(+) [RHEA:20641]

Pathway: L-histidine biosynthesis (amino-acid biosynthesis) in Actinomadura soli.
